1348632.3 (emmamglass/ProbioticsAndWomensHealth): Galactose metabolism
Organism: Pseudolactococcus plantarum NBRC 100936
11 reactions and 21 genes.
The model file names no subsystems; reactions are grouped by the subsystem or pathway that their identifiers have in BiGG, VMH, KEGG or MetaCyc, so a group may be only a fragment of its pathway.
The model names genes by KEGG entries, such as llm:llmg_2235. These are probably homologs, not this organism's own genes.

reaction | equation | compartment | EC | gene rule | PMID
ATP:D-galactose 1-phosphotransferase | Galactose + ATP <=> D-Galactose 1-phosphate + ADP + H+ | cytosol | 2.7.1.6 | llm:llmg_2235 | -
UDPglucose:alpha-D-galactose-1-phosphate uridylyltransferase | UDP-glucose + D-Galactose 1-phosphate <=> UDP-galactose + Glucose-1-phosphate | cytosol | 2.7.7.12 | lack:FLP15_00495 or ess:ATZ33_09235 | -
4-epimerase | UDP-glucose <=> UDP-galactose | cytosol | 5.1.3.2 | lla:L0024 or nmv:NITMOv2_4165 | -
Stachyose Fructohydrolase | Stachyose + H2O <=> Manninotriose + D-Fructose | cytosol | 3.2.1.26 | cbv:U729_284 or lpk:LACPI_1482 or lrn:CMV25_11155 | -
Sucrose Alpha-Glucohydrolase | H2O + Sucrose <=> D-Fructose + ALPHA-D-GLUCOSE | cytosol | 3.2.1.10, 3.2.1.20, 3.2.1.26 | cbv:U729_284 or esg:EsVE80_17290 or efs:EFS1_1356 or lpk:LACPI_1482 or lrn:CMV25_11155 or lpk:LACPI_0553 or cbe:Cbei_0735 or lpk:LACPI_1484 | -
Raffinose Fructohydrolase | Melitose + H2O <=> Melibiose + D-Fructose | cytosol | 3.2.1.26 | cbv:U729_284 or lpk:LACPI_1482 or lrn:CMV25_11155 | -
CTP:D-Tagatose 6-phosphate 1-phosphotransferase | D-Tagatose 6-phosphate + CTP <=> CDP + D-Tagatose 1,6-biphosphate + H+ | cytosol | 2.7.1.11 | lpk:LACPI_1267 | -
ITP:D-Tagatose 6-phosphate 1-phosphotransferase | ITP + D-Tagatose 6-phosphate <=> H+ + IDP + D-Tagatose 1,6-biphosphate | cytosol | 2.7.1.11 | lpk:LACPI_1267 | -
UTP:D-Tagatose 6-phosphate 1-phosphotransferase | UTP + D-Tagatose 6-phosphate <=> UDP + H+ + D-Tagatose 1,6-biphosphate | cytosol | 2.7.1.11 | lpk:LACPI_1267 | -
ATP:D-tagatose-6-phosphate 1-phosphotransferase | ATP + D-Tagatose 6-phosphate <=> ADP + H+ + D-Tagatose 1,6-biphosphate | cytosol | 2.7.1.11, 2.7.1.144, 2.7.1.56 | lpk:LACPI_1267 | -
Protein-N(pai)-phosphohistidine:sugar N(pai)-phosphotransferase | beta-Lactose + Protein N-pros-phosphohistidine <=> Lactose-6-phosphate + Protein histidine | cytosol | 2.7.1.69 | shom:EGX58_07690 or lalw:BTM29_01680 or sgo:SGO_1513 or dpm:FNV33_06645 or snm:SP70585_1238 or ssui:T15_0915 or spn:SP_1186 | -